phaeogem Fistulifera solaris: 5-aminoimidazole ribonucleotide biosynthesis II
Organism: Fistulifera solaris
4 reactions and 15 genes.

1. phosphoribosylamine--glycine ligase / phosphoribosylglycinamide formyltransferase / phosphoribosylformylglycinamidine cyclo-ligase
   5-phospho-β-D-ribosylamine + ATP + glycine → H+ + ADP + phosphate + N1-(5-phospho-β-D-ribosyl)glycinamide  (cytosol)
   Genes: (FisN_28Lh022 and FisN_28Hh022) or (FisN_18Lh169 and FisN_18Hh169) or (FisN_16Lh059 and FisN_16Hh059)

2. phosphoribosylamine--glycine ligase / phosphoribosylglycinamide formyltransferase / phosphoribosylformylglycinamidine cyclo-ligase
   ATP + 2-(formamido)-N1-(5-phospho-β-D-ribosyl)acetamidine → H+ + ADP + phosphate + 5-amino-1-(5-phospho-β-D-ribosyl)imidazole  (cytosol)
   Genes: (FisN_28Lh022 and FisN_28Hh022) or (FisN_18Lh169 and FisN_18Hh169)

3. phosphoribosylformylglycinamidine synthase
   N2-formyl-N1-(5-phospho-β-D-ribosyl)glycinamide + ATP + L-glutamine + H2O → H+ + L-glutamate + ADP + phosphate + 2-(formamido)-N1-(5-phospho-β-D-ribosyl)acetamidine  (cytosol)
   Genes: (FisN_25Hh084 and FisN_25Lh084) or (FisN_32Hu037)

4. amidophosphoribosyltransferase
   5-phospho-β-D-ribosylamine + diphosphate + L-glutamate ⇌ 5-phospho-α-D-ribose 1-diphosphate + L-glutamine + H2O  (cytosol)
   Genes: (FisN_34Lh001 and FisN_34Hh001) or (FisN_1Lh433 and FisN_1Hh433) or (FisN_9Hh007 and FisN_9Lh007)

Genes: FisN_28Lh022, FisN_28Hh022, FisN_18Lh169, FisN_18Hh169, FisN_25Hh084, FisN_25Lh084, FisN_32Hu037, FisN_16Lh059, FisN_16Hh059, FisN_34Lh001, FisN_34Hh001, FisN_1Lh433, FisN_1Hh433, FisN_9Hh007, FisN_9Lh007